A KEGG organism pathway
Organism: Aeromicrobium duanguangcaii (Prokaryotes > Bacteria > Actinomycetota > Aeromicrobium)
Derived from the reference map by orthology, which does not show that the pathway is active here.
Only part of this genome's gene assignments is listed here.

## Genes
NP095_09600: polyribonucleotide nucleotidyltransferase [K00962; EC 2.7.7.8]
ruvC (NP095_06930): crossover junction endodeoxyribonuclease RuvC [K01159; EC 3.1.21.10]
dnaB (NP095_15000): replicative DNA helicase [K02314; EC 5.6.2.3]
dnaG (NP095_05265): DNA primase [K02316; EC 2.7.7.101]
polA (NP095_09355): DNA polymerase I [K02335; EC 2.7.7.7]
dnaE (NP095_06095): DNA polymerase III subunit alpha [K02337; EC 2.7.7.7]
dnaN (NP095_00010): DNA polymerase III subunit beta [K02338; EC 2.7.7.7]
holA (NP095_04855): DNA polymerase III subunit delta [K02340; EC 2.7.7.7]
NP095_01060: DNA polymerase III subunit delta' [K02341; EC 2.7.7.7]
NP095_01635: exonuclease domain-containing protein [K02342; EC 2.7.7.7]
ruvB (NP095_06940): holliday junction DNA helicase RuvB [K03551; EC 5.6.2.4]
recA (NP095_09465): recombination protein RecA [K03553]
recD (NP095_06320): exodeoxyribonuclease V alpha subunit [K03581; EC 3.1.11.5]
recC (NP095_06330): exodeoxyribonuclease V gamma subunit [K03583; EC 3.1.11.5]
recO (NP095_05030): DNA repair protein RecO (recombination protein O) [K03584]
recF (NP095_00020): DNA replication and repair protein RecF [K03629]
recN (NP095_09995): DNA repair protein RecN (Recombination protein N) [K03631]
NP095_05370: RecQ family ATP-dependent DNA helicase [K03654; EC 5.6.2.4]
recR (NP095_00590): recombination protein RecR [K06187]

The pathway described above: Homologous recombination - Aeromicrobium duanguangcaii
KEGG pathway adb03440
Class: Genetic Information Processing > Replication and repair
